One subsystem of AGORA2 Staphylococcus xylosus ERR2221122, a genome-scale metabolic model of Staphylococcus xylosus ERR2221122, version 2.01: 4 reactions and 4 genes.

reaction | equation | compartment | EC | gene rule | PMID
Adenine Phosphoribosyltransferase | Adenine + 5-Phospho-alpha-D-ribose 1-diphosphate → AMP + Diphosphate | cytosol | 2.4.2.7, 2.4.2.8 | ERR2221122.contigs.RAST.CDS.2080 | -
Guanine Phosphoribosyltransferase | Guanine + 5-Phospho-alpha-D-ribose 1-diphosphate → GMP + Diphosphate | cytosol | 2.4.2.22, 2.4.2.7, 2.4.2.8 | ERR2221122.contigs.RAST.CDS.78 | -
Hypoxanthine Phosphoribosyltransferase (Hypoxanthine) | Hypoxanthine + 5-Phospho-alpha-D-ribose 1-diphosphate → IMP + Diphosphate | cytosol | 2.4.2.8 | ERR2221122.contigs.RAST.CDS.78 | -
uracil phosphoribosyltransferase | 5-Phospho-alpha-D-ribose 1-diphosphate + uracil → Diphosphate + UMP | cytosol | 2.4.2.9 | ERR2221122.contigs.RAST.CDS.2547 and (ERR2221122.contigs.RAST.CDS.407 or ERR2221122.contigs.RAST.CDS.2547) | -

Subsystem: Nucleotide salvage pathway